MapMan bin: Cell cycle organisation > mitosis and meiosis > meiotic recombination > meiotic double strand break processing > MRE11-RAD50-NBS1 (MRN) complex > component NBS1
Species: Oryza sativa ssp. indica
Database: MapMan bin assignment (PLAZA 5.0)
Identifier: 13.3.5.3.1.3
Parent bin: Cell cycle organisation > mitosis and meiosis > meiotic recombination > meiotic double strand break processing > MRE11-RAD50-NBS1 (MRN) complex

Genes assigned to this bin (1):
- OsR498G1018946300.01
